Fatty acid degradation - Rhizophagus irregularis
KEGG pathway rie00071
Organism: Rhizophagus irregularis (Eukaryotes > Fungi > Fungi incertae sedis > Mucoromycota)
Genes are placed on KEGG's reference pathway by orthology. The organism may not use every step.
Class: Metabolism > Lipid metabolism

beta-Oxidation (module M00087, complete in this genome):
(1) Palmitoyl-CoA => trans-Hexadec-2-enoyl-CoA. Palmitoyl-CoA + FAD <=> trans-Hexadec-2-enoyl-CoA + FADH2 (R01279, EC 1.3.3.6). Catalysed by acyl-CoA oxidase: OCT59_020469.
(2) trans-Hexadec-2-enoyl-CoA <=> (S)-3-Hydroxyhexadecanoyl-CoA. Reaction R04738. No gene is listed for this step.
(3) (S)-3-Hydroxyhexadecanoyl-CoA <=> 3-Oxopalmitoyl-CoA. Reaction R04737. No gene is listed for this step.
(4) 3-Oxopalmitoyl-CoA <=> Tetradecanoyl-CoA + Acetyl-CoA. Tetradecanoyl-CoA + Acetyl-CoA <=> CoA + 3-Oxopalmitoyl-CoA (R03991, EC 2.3.1.16). Catalysed by acetyl-CoA acyltransferase 2: OCT59_026413; acetyl-CoA acyltransferase 1: OCT59_014632.
(5) Tetradecanoyl-CoA => trans-Tetradec-2-enoyl-CoA. Tetradecanoyl-CoA + FAD <=> trans-Tetradec-2-enoyl-CoA + FADH2 (R03990, EC 1.3.3.6). Catalysed by acyl-CoA oxidase: OCT59_020469.
(6) trans-Tetradec-2-enoyl-CoA <=> (S)-3-Hydroxytetradecanoyl-CoA. Reaction R04740. No gene is listed for this step.
(7) (S)-3-Hydroxytetradecanoyl-CoA <=> 3-Oxotetradecanoyl-CoA. Reaction R04739. No gene is listed for this step.
(8) 3-Oxotetradecanoyl-CoA <=> Lauroyl-CoA + Acetyl-CoA. Lauroyl-CoA + Acetyl-CoA <=> CoA + 3-Oxotetradecanoyl-CoA (R03858, EC 2.3.1.16). Catalysed by acetyl-CoA acyltransferase 2: OCT59_026413; acetyl-CoA acyltransferase 1: OCT59_014632.
(9) Lauroyl-CoA => 2-trans-Dodecenoyl-CoA. Lauroyl-CoA + FAD <=> 2-trans-Dodecenoyl-CoA + FADH2 (R03857, EC 1.3.3.6). Catalysed by acyl-CoA oxidase: OCT59_020469.
(10) 2-trans-Dodecenoyl-CoA <=> (S)-3-Hydroxydodecanoyl-CoA. Reaction R04170. No gene is listed for this step.
(11) (S)-3-Hydroxydodecanoyl-CoA <=> 3-Oxododecanoyl-CoA. Reaction R04741. No gene is listed for this step.
(12) 3-Oxododecanoyl-CoA <=> Decanoyl-CoA + Acetyl-CoA. Decanoyl-CoA + Acetyl-CoA <=> CoA + 3-Oxododecanoyl-CoA (R04742, EC 2.3.1.16). Catalysed by acetyl-CoA acyltransferase 2: OCT59_026413; acetyl-CoA acyltransferase 1: OCT59_014632.
(13) Decanoyl-CoA => trans-Dec-2-enoyl-CoA. Decanoyl-CoA + FAD <=> trans-Dec-2-enoyl-CoA + FADH2 (R04754, EC 1.3.3.6). Catalysed by acyl-CoA oxidase: OCT59_020469.
(14) trans-Dec-2-enoyl-CoA <=> (S)-Hydroxydecanoyl-CoA. Reaction R04744. No gene is listed for this step.
(15) (S)-Hydroxydecanoyl-CoA <=> 3-Oxodecanoyl-CoA. Reaction R04743. No gene is listed for this step.
(16) 3-Oxodecanoyl-CoA <=> Octanoyl-CoA + Acetyl-CoA. Octanoyl-CoA + Acetyl-CoA <=> CoA + 3-Oxodecanoyl-CoA (R03778, EC 2.3.1.16). Catalysed by acetyl-CoA acyltransferase 2: OCT59_026413; acetyl-CoA acyltransferase 1: OCT59_014632.
(17) Octanoyl-CoA => trans-Oct-2-enoyl-CoA. Octanoyl-CoA + FAD <=> trans-Oct-2-enoyl-CoA + FADH2 (R03777, EC 1.3.3.6). Catalysed by acyl-CoA oxidase: OCT59_020469.
(18) trans-Oct-2-enoyl-CoA <=> (S)-3-Hydroxyoctanoyl-CoA. Reaction R04746. No gene is listed for this step.
(19) (S)-3-Hydroxyoctanoyl-CoA <=> 3-Oxooctanoyl-CoA. Reaction R04745. No gene is listed for this step.
(20) 3-Oxooctanoyl-CoA <=> Hexanoyl-CoA + Acetyl-CoA. Hexanoyl-CoA + Acetyl-CoA <=> CoA + 3-Oxooctanoyl-CoA (R04747, EC 2.3.1.16). Catalysed by acetyl-CoA acyltransferase 2: OCT59_026413; acetyl-CoA acyltransferase 1: OCT59_014632.
(21) Hexanoyl-CoA => trans-Hex-2-enoyl-CoA. Hexanoyl-CoA + FAD <=> trans-Hex-2-enoyl-CoA + FADH2 (R04751, EC 1.3.3.6). Catalysed by acyl-CoA oxidase: OCT59_020469.
(22) trans-Hex-2-enoyl-CoA <=> (S)-Hydroxyhexanoyl-CoA. Reaction R04749. No gene is listed for this step.
(23) (S)-Hydroxyhexanoyl-CoA <=> 3-Oxohexanoyl-CoA. Reaction R04748. No gene is listed for this step.
(24) 3-Oxohexanoyl-CoA <=> Butanoyl-CoA + Acetyl-CoA. Acetyl-CoA + Butanoyl-CoA <=> CoA + 3-Oxohexanoyl-CoA (R01177, EC 2.3.1.16). Catalysed by acetyl-CoA acyltransferase 2: OCT59_026413; acetyl-CoA acyltransferase 1: OCT59_014632.
(25) Butanoyl-CoA => Crotonoyl-CoA. Butanoyl-CoA + FAD <=> FADH2 + Crotonoyl-CoA (R01175, EC 1.3.3.6). Catalysed by acyl-CoA oxidase: OCT59_020469.
(26) Crotonoyl-CoA <=> (S)-3-Hydroxybutanoyl-CoA. Reaction R03026. No gene is listed for this step.
(27) (S)-3-Hydroxybutanoyl-CoA <=> Acetoacetyl-CoA. Reaction R01975. No gene is listed for this step.
(28) Acetoacetyl-CoA <=> Acetyl-CoA. 2 Acetyl-CoA <=> CoA + Acetoacetyl-CoA (R00238, EC 2.3.1.16). Catalysed by acetyl-CoA acyltransferase 2: OCT59_026413; acetyl-CoA acyltransferase 1: OCT59_014632.

Modules complete in this genome:
beta-Oxidation (M00087)
